# Biosynthesis of various antibiotics - Thalassococcus sp. S3
KEGG pathway thaa00998
Organism: Thalassococcus sp. S3 (Prokaryotes > Bacteria > Alphaproteobacteria > Thalassococcus)
The steps and any description are KEGG's general ones. This genome's genes are matched to them by orthology.
Class: Metabolism > Biosynthesis of other secondary metabolites

[Reactions]
* Anthraniloyl-CoA => 2-Methylquinolin-4-ol. Anthraniloyl-CoA + 2 Malonyl-CoA <=> 2-Methylquinolin-4-ol + 3 CO2 + 3 CoA (R12049, EC 2.3.1.-). Catalysed by acyl carrier protein: CFI11_00370, CFI11_11625, CFI11_13790.
* Phosphoenolpyruvate <=> 3-Phosphonopyruvate (R00661, EC 5.4.2.9). Catalysed by phosphoenolpyruvate phosphomutase: aepX (CFI11_00245).
